Organism: Zhongshania antarctica. Proteins placed by automatic annotation (unreviewed entries).

Sub-pathway: 1-deoxy-D-xylulose 5-phosphate from D-glyceraldehyde 3-phosphate and pyruvate
Step 1 of 1: 1-deoxy-D-xylulose-5-phosphate synthase (EC 2.2.1.7). Genes: dxs (HNQ57_000737, A0A840R1P6)
  D-glyceraldehyde 3-phosphate + pyruvate + H(+) = 1-deoxy-D-xylulose 5-phosphate + CO2 [RHEA:12605]

Pathway: 1-deoxy-D-xylulose 5-phosphate biosynthesis (metabolic intermediate biosynthesis) in Zhongshania antarctica.
